L-threonine biosynthesis in Aurantimonas aggregata

Class: Amino-acid biosynthesis. Proteins placed by automatic annotation (unreviewed entries).

Sub-pathway: L-threonine from L-aspartate
Step 1 of 5: aspartate kinase (EC 2.7.2.4). Genes: GTW51_18445 (A0A6L9MLW4)
  L-aspartate + ATP = 4-phospho-L-aspartate + ADP [RHEA:23776]
Step 2 of 5: aspartate-semialdehyde dehydrogenase (EC 1.2.1.11). Genes: asd (GTW51_19525, A0A6L9MMZ9)
  L-aspartate 4-semialdehyde + phosphate + NADP(+) = 4-phospho-L-aspartate + NADPH + H(+) [RHEA:24284]
Step 4 of 5: homoserine kinase (EC 2.7.1.39). Genes: thrB (GTW51_04510, A0A6L9ME69)
  L-homoserine + ATP = O-phospho-L-homoserine + ADP + H(+) [RHEA:13985]

Not placed at a step:
Other members. Genes: GTW51_00360 (A0A6L9MBV6)
